A KEGG organism pathway
Organism: Bos javanicus (banteng) (Eukaryotes > Animals > Mammals > Artiodactyla)
The steps and any description are KEGG's general ones. This genome's genes are matched to them by orthology.
Only part of this genome's gene assignments is listed here.

Interactions and regulation (reference wiring, genes placed by orthology)
- Key: -> activation, -| inhibition, => induced expression, =| repressed expression, --- binding, -+- dissociation, ..> indirect effect, -/- lost interaction, ... state change.
- EGF -> EGFR
- EGFR -> PLCG1/PLCG2; SHC1 group (SHC1, SHC2, SHC3, SHC4) (phosphorylation)
- EGFR -> PIK3CD group (PIK3CD, PIK3CA, PIK3CB, PIK3R1, PIK3R3, PIK3R2)
- PLCG1/PLCG2 -> D-myo-Inositol 1,4,5-trisphosphate; Diacylglycerol
- Diacylglycerol -> PRKCA/PRKCB/PRKCG
- PRKCA/PRKCB/PRKCG -> KRAS/NRAS (indirect effect)
- KRAS/NRAS -> BRAF/RAF1/ARAF; PIK3CD group
- PIK3CD group -> Phosphatidylinositol-3,4,5-trisphosphate
- Phosphatidylinositol-3,4,5-trisphosphate -> AKT3/AKT2/AKT1
- AKT3/AKT2/AKT1 -> MTOR (phosphorylation)
- BRAF/RAF1/ARAF -> MAP2K1/MAP2K2 (phosphorylation)
- MAP2K1/MAP2K2 -> MAPK1/MAPK3 (phosphorylation)
- SHC1 group -> GRB2
- GRB2 -> SOS2/SOS1
- SOS2/SOS1 -> KRAS/NRAS
- PDGFA -> PDGFRA/PDGFRB
- PDGFRA/PDGFRB -> PLCG1/PLCG2; SHC1 group (phosphorylation)
- PDGFRA/PDGFRB -> PIK3CD group
- IGF1 -> IGF1R
- IGF1R -> PLCG1/PLCG2; SHC1 group (phosphorylation)
- IGF1R -> PIK3CD group
- Calcium cation -> 133233461 [CALM]; PRKCA/PRKCB/PRKCG
- 133233461 [CALM] -> CAMK1G group (CAMK1G, CAMK1, CAMK1D, CAMK2G, CAMK2B, CAMK2D, CAMK2A)
- CAMK1G group -> KRAS/NRAS (indirect effect)
- MDM2 -| TP53
- PTEN -/- Phosphatidylinositol-3,4,5-trisphosphate
- the complex of CCND1 + CDK4/CDK6 phosphorylates RB1
- RB1 -+- E2F1/E2F2
- D-myo-Inositol 1,4,5-trisphosphate -> PLCG1/PLCG2
- TP53 -/- GADD45A/GADD45B/GADD45G; BAX; BAK1; POLK
- the complex of CCND1 + CDK4/CDK6 phosphorylates RB1

Genes
- PIK3CD (133227815): phosphatidylinositol-4,5-bisphosphate 3-kinase catalytic subunit alpha/beta/delta [K00922; EC 2.7.1.153]
- PIK3CA (133246704): phosphatidylinositol-4,5-bisphosphate 3-kinase catalytic subunit alpha/beta/delta [K00922; EC 2.7.1.153]
- PIK3CB (133249688): phosphatidylinositol-4,5-bisphosphate 3-kinase catalytic subunit alpha/beta/delta [K00922; EC 2.7.1.153]
- PTEN (133239127): phosphatidylinositol-3,4,5-trisphosphate 3-phosphatase and dual-specificity protein phosphatase PTEN [K01110; EC 3.1.3.16, 3.1.3.48, 3.1.3.67]
- PLCG1 (133259725): phosphatidylinositol phospholipase C, gamma-1 [K01116; EC 3.1.4.11]
- CDK4 (133247652): cyclin-dependent kinase 4 [K02089; EC 2.7.11.22]
- CDK6 (133245824): cyclin-dependent kinase 6 [K02091; EC 2.7.11.22]
- BAX (133230911): apoptosis regulator BAX [K02159]
- 133233461: calmodulin-alpha-like [K02183]
- PIK3R1 (133233505): phosphoinositide-3-kinase regulatory subunit alpha/beta/delta [K02649]
- PIK3R3 (133244661): phosphoinositide-3-kinase regulatory subunit alpha/beta/delta [K02649]
- PIK3R2 (133250392): phosphoinositide-3-kinase regulatory subunit alpha/beta/delta [K02649]
- PRKCA (133232989): classical protein kinase C alpha type [K02677; EC 2.7.11.13]
- SOS2 (133255258): son of sevenless [K03099]
- SOS1 (133256909): son of sevenless [K03099]
- POLK (133255566): DNA polymerase kappa [K03511; EC 2.7.7.7]
- EGF (133249260): epidermal growth factor [K04357]
- PDGFA (133238844): platelet-derived growth factor subunit A [K04359]
- EGFR (133234980): epidermal growth factor receptor [K04361; EC 2.7.10.1]
- PDGFRA (133249547): platelet-derived growth factor receptor alpha [K04363; EC 2.7.10.1]
- GRB2 (133232885): growth factor receptor-bound protein 2 [K04364]
- BRAF (133246503): B-Raf proto-oncogene serine/threonine-protein kinase [K04365; EC 2.7.11.1]
- RAF1 (133235543): RAF proto-oncogene serine/threonine-protein kinase [K04366; EC 2.7.11.1]
- MAP2K1 (133255661): mitogen-activated protein kinase kinase 1 [K04368; EC 2.7.12.2]
- MAP2K2 (133250870): mitogen-activated protein kinase kinase 2 [K04369; EC 2.7.12.2]
- MAPK1 (133229177): mitogen-activated protein kinase 1/3 [K04371; EC 2.7.11.24]
- MAPK3 (133238450): mitogen-activated protein kinase 1/3 [K04371; EC 2.7.11.24]
- GADD45A (133244445): growth arrest and DNA-damage-inducible protein [K04402]
- GADD45B (133250924): growth arrest and DNA-damage-inducible protein [K04402]
- GADD45G (133253074): growth arrest and DNA-damage-inducible protein [K04402]
- TP53 (133231389): tumor protein p53 [K04451]
- AKT3 (133227689): RAC serine/threonine-protein kinase [K04456; EC 2.7.11.1]
- AKT2 (133230605): RAC serine/threonine-protein kinase [K04456; EC 2.7.11.1]
- AKT1 (133234666): RAC serine/threonine-protein kinase [K04456; EC 2.7.11.1]
- CCND1 (133241580): G1/S-specific cyclin-D1 [K04503]
- CAMK2G (133240489): calcium/calmodulin-dependent protein kinase (CaM kinase) II [K04515; EC 2.7.11.17]
- CAMK2B (133246298): calcium/calmodulin-dependent protein kinase (CaM kinase) II [K04515; EC 2.7.11.17]
- CAMK2D (133249236): calcium/calmodulin-dependent protein kinase (CaM kinase) II [K04515; EC 2.7.11.17]
- CAMK2A (133251484): calcium/calmodulin-dependent protein kinase (CaM kinase) II [K04515; EC 2.7.11.17]
- IGF1R (133234099): insulin-like growth factor 1 receptor [K05087; EC 2.7.10.1]
- PDGFRB (133251480): platelet-derived growth factor receptor beta [K05089; EC 2.7.10.1]
- IGF1 (133247811): insulin-like growth factor 1 [K05459]
- PLCG2 (133229919): phosphatidylinositol phospholipase C, gamma-2 [K05859; EC 3.1.4.11]
- SHC1 (133239926): SHC-transforming protein 1 [K06279]
- RB1 (133258224): retinoblastoma-associated protein [K06618]
- MDM2 (133247565): E3 ubiquitin-protein ligase Mdm2 [K06643; EC 2.3.2.27]
- MTOR (133227796): serine/threonine-protein kinase mTOR [K07203; EC 2.7.11.1]
- KRAS (133248006): GTPase KRas [K07827]
- NRAS (133243503): GTPase NRas [K07828]
- CAMK1G (133228163): calcium/calmodulin-dependent protein kinase I [K08794; EC 2.7.11.17]
- CAMK1 (133235157): calcium/calmodulin-dependent protein kinase I [K08794; EC 2.7.11.17]
- CAMK1D (133258947): calcium/calmodulin-dependent protein kinase I [K08794; EC 2.7.11.17]
- ARAF (133243257): A-Raf proto-oncogene serine/threonine-protein kinase [K08845; EC 2.7.11.1]
- E2F2 (133233586): transcription factor E2F2 [K09389]
- BAK1 (133236113): Bcl-2 homologous antagonist/killer [K14021]
- SHC2 (133251159): SHC-transforming protein 2 [K17447]
- SHC3 (133253079): SHC-transforming protein 3 [K17448]
- SHC4 (133254685): SHC-transforming protein 4 [K17449]
- E2F1 (133259620): transcription factor E2F1 [K17454]
- PRKCB (133238399): classical protein kinase C beta type [K19662; EC 2.7.11.13]
- PRKCG (133231035): classical protein kinase C gamma type [K19663; EC 2.7.11.13]

The pathway described above: Glioma - Bos javanicus (banteng)
KEGG pathway bjv05214
Class: Human Diseases > Cancer: specific types
